O-Antigen nucleotide sugar biosynthesis - Trichlorobacter ammonificans
KEGG pathway tamm00541
Organism: Trichlorobacter ammonificans (Prokaryotes > Bacteria > Thermodesulfobacteriota > Trichlorobacter)
Derived from the reference map by orthology, which does not show that the pathway is active here.
Class: Metabolism > Glycan biosynthesis and metabolism

dTDP-L-Rha biosynthesis, Glc-1P => dTDP-L-Rha (module M00793, complete in this genome)
(1) D-Glucose 1-phosphate => dTDP-glucose. dTTP + D-Glucose 1-phosphate <=> Diphosphate + dTDP-glucose (R02328, EC 2.7.7.24). Catalysed by glucose-1-phosphate thymidylyltransferase: rfbA (GEAMG1_0874).
(2) dTDP-glucose => dTDP-4-oxo-6-deoxy-D-glucose. dTDP-glucose <=> dTDP-4-oxo-6-deoxy-D-glucose + H2O (R06513, EC 4.2.1.46). Catalysed by dTDP-glucose 4,6-dehydratase: rffG (GEAMG1_0979).
(3) dTDP-4-oxo-6-deoxy-D-glucose <=> dTDP-4-dehydro-beta-L-rhamnose (R06514, EC 5.1.3.13). Catalysed by dTDP-4-dehydrorhamnose 3,5-epimerase: rfbC (GEAMG1_1962).
(4) dTDP-4-dehydro-beta-L-rhamnose => dTDP-L-rhamnose. dTDP-L-rhamnose + NADP+ <=> dTDP-4-dehydro-beta-L-rhamnose + NADPH + H+ (R02777, EC 1.1.1.133). Catalysed by dTDP-4-dehydrorhamnose reductase: spsK (GEAMG1_0980).

UDP-GalNAcA biosynthesis, UDP-GlcNAc => UDP-GalNAcA (module M01036, complete in this genome)
(1) UDP-N-acetyl-alpha-D-glucosamine => UDP-N-acetyl-2-amino-2-deoxy-D-glucuronate. UDP-N-acetyl-alpha-D-glucosamine + 2 NAD+ + H2O <=> UDP-N-acetyl-2-amino-2-deoxy-D-glucuronate + 2 NADH + 2 H+ (R00421, EC 1.1.1.136). Catalysed by UDP-N-acetyl-D-glucosamine/UDP-N-acetyl-D-galactosamine dehydrogenase: capL (GEAMG1_1585); UDP-N-acetyl-D-glucosamine dehydrogenase: wbpA (GEAMG1_2514).
(2) UDP-N-acetyl-2-amino-2-deoxy-D-glucuronate <=> UDP-N-acetyl-D-galactosaminuronic acid (R08706, EC 5.1.3.45). Catalysed by UDP-N-acetylglucosamine/UDP-N-acetyl-alpha-D-glucosaminouronate 4-epimerase: vipB (GEAMG1_1584).
(3) From the substrate of step 1: UDP-N-acetyl-alpha-D-glucosamine <=> UDP-N-acetyl-D-galactosamine (R00418, EC 5.1.3.7). Catalysed by UDP-N-acetylglucosamine/UDP-N-acetyl-alpha-D-glucosaminouronate 4-epimerase: vipB.
(4) UDP-N-acetyl-D-galactosamine => UDP-N-acetyl-D-galactosaminuronic acid. UDP-N-acetyl-D-galactosamine + 2 NAD+ + H2O <=> UDP-N-acetyl-D-galactosaminuronic acid + 2 NADH + 2 H+ (R06894, EC 1.1.1.-). Catalysed by UDP-N-acetyl-D-glucosamine/UDP-N-acetyl-D-galactosamine dehydrogenase: capL.

GDP-D-Rha biosynthesis, GDP-Man => GDP-D-Rha (module M01018, complete in this genome)
(1) GDP-mannose => GDP-4-dehydro-6-deoxy-D-mannose. GDP-mannose <=> GDP-4-dehydro-6-deoxy-D-mannose + H2O (R00888, EC 4.2.1.47). Catalysed by GDPmannose 4,6-dehydratase: gmd (GEAMG1_0677).
(2) GDP-4-dehydro-6-deoxy-D-mannose => GDP-6-deoxy-D-mannose. GDP-6-deoxy-D-mannose + NAD+ <=> GDP-4-dehydro-6-deoxy-D-mannose + NADH + H+ (R03397, EC 1.1.1.281). Catalysed by GDP-4-dehydro-6-deoxy-D-mannose reductase: GEAMG1_2508. Alternatively: GDP-6-deoxy-D-mannose + NADP+ <=> GDP-4-dehydro-6-deoxy-D-mannose + NADPH + H+ (R03399, EC 1.1.1.281). Catalysed by GDP-4-dehydro-6-deoxy-D-mannose reductase: GEAMG1_2508.

UDP-ManNAc3NAcA biosynthesis, UDP-GlcNAc => UDP-ManNAc3NAcA (module M01035, partly present)
(1) UDP-N-acetyl-alpha-D-glucosamine => UDP-N-acetyl-2-amino-2-deoxy-D-glucuronate. Reaction R00421 (capL, wbpA), as in step 1 of module M01036.
(2) UDP-N-acetyl-2-amino-2-deoxy-D-glucuronate => UDP-2-acetamido-2-deoxy-alpha-D-ribo-hex-3-uluronate. UDP-N-acetyl-2-amino-2-deoxy-D-glucuronate + NAD+ <=> UDP-2-acetamido-2-deoxy-alpha-D-ribo-hex-3-uluronate + NADH + H+ (R10140, EC 1.1.1.335). Catalysed by UDP-N-acetyl-2-amino-2-deoxyglucuronate dehydrogenase: wbpB (GEAMG1_2516).
(3) UDP-2-acetamido-2-deoxy-alpha-D-ribo-hex-3-uluronate => UDP-2-acetamido-3-amino-2,3-dideoxy-alpha-D-glucuronate. UDP-2-acetamido-2-deoxy-alpha-D-ribo-hex-3-uluronate + L-Glutamate <=> UDP-2-acetamido-3-amino-2,3-dideoxy-alpha-D-glucuronate + 2-Oxoglutarate (R10141, EC 2.6.1.98). Catalysed by UDP-2-acetamido-2-deoxy-ribo-hexuluronate aminotransferase: wbpE (GEAMG1_2513).
(4) UDP-2-acetamido-3-amino-2,3-dideoxy-alpha-D-glucuronate => UDP-2,3-diacetamido-2,3-dideoxy-alpha-D-glucuronate. Acetyl-CoA + UDP-2-acetamido-3-amino-2,3-dideoxy-alpha-D-glucuronate <=> CoA + UDP-2,3-diacetamido-2,3-dideoxy-alpha-D-glucuronate (R10100, EC 2.3.1.201). Catalysed by UDP-2-acetamido-3-amino-2,3-dideoxy-glucuronate N-acetyltransferase: wbpD (GEAMG1_2515).
(5) UDP-2,3-diacetamido-2,3-dideoxy-alpha-D-glucuronate => UDP-2,3-diacetamido-2,3-dideoxy-alpha-D-mannuronate. Reaction R09600. No gene is listed for this step.

Further reactions
UDP-glucose => UDP-glucuronate. UDP-glucose + H2O + 2 NAD+ <=> UDP-glucuronate + 2 NADH + 2 H+ (R00286, EC 1.1.1.22). Catalysed by UDPglucose 6-dehydrogenase: udg (GEAMG1_1051).
GDP-4-dehydro-6-deoxy-D-mannose => GDP-L-fucose. GDP-L-fucose + NADP+ <=> GDP-4-dehydro-6-deoxy-D-mannose + NADPH + H+ (R05692, EC 1.1.1.271). Catalysed by GDP-L-fucose synthase: fcl (GEAMG1_2202).
D-Glucose 1-phosphate <=> UDP-glucose. UTP + D-Glucose 1-phosphate <=> Diphosphate + UDP-glucose (R00289, EC 2.7.7.9). Catalysed by UTP--glucose-1-phosphate uridylyltransferase: gtaB (GEAMG1_2542).
N-Acetyl-alpha-D-glucosamine 1-phosphate => UDP-N-acetyl-alpha-D-glucosamine. UTP + N-Acetyl-alpha-D-glucosamine 1-phosphate <=> Diphosphate + UDP-N-acetyl-alpha-D-glucosamine (R00416, EC 2.7.7.23). Catalysed by bifunctional UDP-N-acetylglucosamine pyrophosphorylase / glucosamine-1-phosphate N-acetyltransferase: glmU (GEAMG1_2664).

Other genes on the map
galE (GEAMG1_0104): UDP-glucose 4-epimerase [K01784; EC 5.1.3.2]
exoB (GEAMG1_0619): UDP-glucose 4-epimerase [K01784; EC 5.1.3.2]
glf (GEAMG1_0103): UDP-galactopyranose mutase [K01854; EC 5.4.99.9]
GEAMG1_0678: Uncharacterized 37.6 kDa protein in cld 5'region [K08679; EC 5.1.3.6]

Modules complete in this genome
CMP-KDO biosynthesis, ribulose-5P => CMP-KDO (M00063)
ADP-LDmanHep biosynthesis, sedoheptulose-7P => ADP-LDmanHep (M00064)
dTDP-L-Rha biosynthesis, Glc-1P => dTDP-L-Rha (M00793)
GDP-L-Fuc biosynthesis, GDP-Man => GDP-L-Fuc (M01016)
UDP-GalNAcA biosynthesis, UDP-GlcNAc => UDP-GalNAcA (M01036)
GDP-D-Rha biosynthesis, GDP-Man => GDP-D-Rha (M01018)
